Pentose phosphate pathway in Tessaracoccus defluvii

Class: Carbohydrate degradation. Proteins placed by automatic annotation (unreviewed entries).

Sub-pathway: D-glyceraldehyde 3-phosphate and beta-D-fructose 6-phosphate from D-ribose 5-phosphate and D-xylulose 5-phosphate (non-oxidative stage)
Step 2 of 3: transaldolase (EC 2.2.1.2). Genes: tal (H9L22_10505, A0A7H0H2G8)
  D-sedoheptulose 7-phosphate + D-glyceraldehyde 3-phosphate = D-erythrose 4-phosphate + beta-D-fructose 6-phosphate [RHEA:17053]

Sub-pathway: D-ribulose 5-phosphate from D-glucose 6-phosphate (oxidative stage)
Step 1 of 3: glucose-6-phosphate dehydrogenase (NADP(+)) (EC 1.1.1.49); glucose-6-phosphate dehydrogenase [NAD(P)(+)] (EC 1.1.1.363). Genes: zwf (H9L22_03165, A0A7H0H7D7)
  D-glucose 6-phosphate + NADP(+) = 6-phospho-D-glucono-1,5-lactone + NADPH + H(+) [RHEA:15841]
Step 2 of 3: 6-phosphogluconolactonase (EC 3.1.1.31). Genes: pgl (H9L22_03155, A0A7H0H7D5)
  6-phospho-D-glucono-1,5-lactone + H2O = 6-phospho-D-gluconate + H(+) [RHEA:12556]
Step 3 of 3: phosphogluconate dehydrogenase (NADP(+)-dependent, decarboxylating) (EC 1.1.1.44). Genes: gndA (H9L22_08040, A0A7H0HAG9)
  6-phospho-D-gluconate + NADP(+) = D-ribulose 5-phosphate + CO2 + NADPH [RHEA:10116]
